Organism: Ceratophyllum demersum
Source: MapMan bin assignment (PLAZA 5.0)

Genes assigned to this bin (1):
- CDE05G0272

MapMan bin: Protein biosynthesis > organelle machinery > plastidial ribosome > small ribosomal subunit proteome > component psPSRP3
Identifier: 17.7.2.2.23
Parent bin: Protein biosynthesis > organelle machinery > plastidial ribosome > small ribosomal subunit proteome
